One subsystem of Tetrapisispora_phaffii (Yeast-Species-GEMs, models), a genome-scale metabolic model of Tetrapisispora phaffii: 25 reactions and 31 genes.

1. citrate to cis-aconitate(3-), cytoplasmic, EC 4.2.1.3
   citrate ⇌ cis-aconitate + H2O  (cytoplasm)
   Genes: ACO1 [YLR304C]

2. cis-aconitate(3-) to isocitrate, EC 4.2.1.3
   cis-aconitate + H2O ⇌ isocitrate  (cytoplasm)
   Genes: ACO1 [YLR304C]

3. isocitrate dehydrogenase (NADP), EC 1.1.1.42
   isocitrate + NADP(+) ⇌ 2-oxoglutarate + CO2 + NADPH  (cytoplasm)
   Genes: IDP2 [YLR174W]

4. fumarase, cytoplasmic, EC 4.2.1.2
   fumarate + H2O ⇌ (S)-malate  (cytoplasm)
   Genes: FUM1 [G8BYA9_TETPH]

5. malate dehydrogenase, cytoplasmic, EC 1.1.1.37
   (S)-malate + NAD ⇌ H+ + NADH + oxaloacetate  (cytoplasm)
   Genes: MDH2 [G8BMK3_TETPH]

6. phosphoenolpyruvate carboxykinase, EC 4.1.1.49
   ATP + oxaloacetate → ADP + CO2 + phosphoenolpyruvate  (cytoplasm)
   Genes: PCK1 [G8BT86_TETPH]

7. isocitrate dehydrogenase (NADP+), peroxisomal, EC 1.1.1.42
   isocitrate + NADP(+) → 2-oxoglutarate + CO2 + NADPH  (peroxisome)
   Genes: IDP3 [YNL009W]

8. itaconate-CoA ligase (ADP-forming), EC 6.2.1.5
   ATP + CoA + itaconate ⇌ ADP + itaconyl-CoA + phosphate  (mitochondrion)
   Genes: LSC2 [G8BNW9_TETPH] and LSC1 [G8BTL3_TETPH]

9. malate dehydrogenase, peroxisomal, EC 1.1.1.37
   (S)-malate + NAD ⇌ H+ + NADH + oxaloacetate  (peroxisome)
   Genes: MDH3 [G8BVW8_TETPH]

10. citrate synthase, peroxisomal, EC 2.3.3.16
   acetyl-CoA + H2O + oxaloacetate → citrate + CoA + H+  (peroxisome)
   Genes: CIT2 [YCR005C]

11. pyruvate carboxylase, EC 6.4.1.1
   ATP + bicarbonate + pyruvate → ADP + H+ + oxaloacetate + phosphate  (cytoplasm)
   Genes: PYC2 [G8BPK7_TETPH] or PYC1 [YGL062W]

12. pyruvate dehydrogenase, EC 1.2.4.1, 1.8.1.4, 2.3.1.12
   CoA + NAD + pyruvate → acetyl-CoA + CO2 + NADH  (mitochondrion)
   Genes: PDB1 [G8BPK6_TETPH] and PDA1 [G8BMZ4_TETPH] and LPD1 [G8BS75_TETPH] and PDX1 [G8BNS1_TETPH] and LAT1 [G8BV44_TETPH]

13. citrate synthase, EC 2.3.3.1
   acetyl-CoA + H2O + oxaloacetate → citrate + CoA + H+  (mitochondrion)
   Genes: CIT1 [G8BPX5_TETPH] or CIT3 [G8C230_TETPH]

14. citrate to cis-aconitate(3-), EC 4.2.1.3
   citrate ⇌ cis-aconitate + H2O  (mitochondrion)
   Genes: ACO1 [YLR304C]

15. cis-aconitate(3-) to isocitrate, EC 4.2.1.3
   cis-aconitate + H2O ⇌ isocitrate  (mitochondrion)
   Genes: ACO1 [YLR304C]

16. isocitrate dehydrogenase (NAD+), EC 1.1.1.41
   isocitrate + NAD → 2-oxoglutarate + CO2 + NADH  (mitochondrion)
   Genes: IDH1 [G8BSH5_TETPH] and IDH2 [G8BZ06_TETPH]

17. oxoglutarate dehydrogenase (lipoamide), EC 1.2.4.2, 1.8.1.4, 2.3.1.61
   2-oxoglutarate + H+ + lipoamide → CO2 + S(8)-succinyldihydrolipoamide  (mitochondrion)
   Genes: KGD2 [G8BMV8_TETPH] and LPD1 [G8BS75_TETPH] and KGD1 [G8BV36_TETPH]

18. oxoglutarate dehydrogenase (dihydrolipoamide S-succinyltransferase), EC 1.2.4.2, 1.8.1.4, 2.3.1.61
   CoA + S(8)-succinyldihydrolipoamide → dihydrolipoamide + succinyl-CoA  (mitochondrion)
   Genes: KGD2 [G8BMV8_TETPH] and LPD1 [G8BS75_TETPH] and KGD1 [G8BV36_TETPH]

19. glycine-cleavage complex (lipoamide), EC 1.2.4.2, 1.4.4.2, 1.8.1.4, 2.1.2.10, 2.3.1.61
   dihydrolipoamide + NAD → H+ + lipoamide + NADH  (mitochondrion)
   Genes: KGD2 [G8BMV8_TETPH] and LPD1 [G8BS75_TETPH] and KGD1 [G8BV36_TETPH]

20. succinate-CoA ligase (ADP-forming), EC 6.2.1.5
   ADP + phosphate + succinyl-CoA → ATP + CoA + succinate  (mitochondrion)
   Genes: LSC2 [G8BNW9_TETPH] and LSC1 [G8BTL3_TETPH]

21. succinate dehydrogenase (ubiquinone-6), EC 1.3.5.1
   succinate + ubiquinone-6 ⇌ fumarate + ubiquinol-6  (mitochondrion)
   Genes: (SDH4 [G8BRM1_TETPH] and YJL045W and SDH3 [G8BW39_TETPH] and SDH2 [G8BUS6_TETPH]) or (SDH4 [G8BRM1_TETPH] and SDH3 [G8BW39_TETPH] and SDH1 [G8BU05_TETPH] and SDH2 [G8BUS6_TETPH]) or (SHH4 [YLR164W] and YJL045W and SDH3 [G8BW39_TETPH] and SDH2 [G8BUS6_TETPH])

22. fumarase, EC 4.2.1.2
   fumarate + H2O ⇌ (S)-malate  (mitochondrion)
   Genes: FUM1 [G8BYA9_TETPH]

23. malate dehydrogenase, EC 1.1.1.37
   (S)-malate + NAD ⇌ H+ + NADH + oxaloacetate  (mitochondrion)
   Genes: MDH1 [G8C073_TETPH]

24. 2-methylcitrate synthase, EC 2.3.3.1
   H2O + oxaloacetate + propionyl-CoA → 2-methylcitrate + CoA + H+  (mitochondrion)
   Genes: CIT3 [G8C230_TETPH]

25. isocitrate dehydrogenase, EC 1.1.1.42
   isocitrate + NADP(+) → 2-oxoglutarate + CO2 + NADPH  (mitochondrion)
   Genes: IDP1 [G8BPV7_TETPH]

Subsystem: Citrate cycle (TCA cycle)